# Mismatch repair - Halobacterium hubeiense
KEGG pathway hhb03430
Organism: Halobacterium hubeiense (Prokaryotes > Archaea > Methanobacteriota > Halobacterium)
Derived from the reference map by orthology, which does not show that the pathway is active here.
Class: Genetic Information Processing > Replication and repair

DNA mismatch repair (MMR) is a highly conserved biological pathway that plays a key role in maintaining genomic stability. MMR corrects DNA mismatches generated during DNA replication, thereby preventing mutations from becoming permanent in dividing cells. MMR also suppresses homologous recombination and was recently shown to play a role in DNA damage signaling. Defects in MMR are associated with genome-wide instability, predisposition to certain types of cancer including HNPCC, resistance to certain chemotherapeutic agents, and abnormalities in meiosis and sterility in mammalian systems. The Escherichia coli MMR pathway has been extensively studied and is well characterized. In E. coli, the mismatch-activated MutS-MutL-ATP complex licenses MutH to incise the nearest unmethylated GATC sequence. UvrD and an exonuclease generate a gap. This gap is filled by pol III and DNA ligase. The GATC sites are then methylated by Dam. Several human MMR proteins have been identified based on their homology to E. coli MMR proteins. These include human homologs of MutS and MutL. Although E. coli MutS and MutL proteins are homodimers, human MutS and MutL homologs are heterodimers. The role of hemimethylated dGATC sites as a signal for strand discrimination is not conserved from E. coli to human. Human MMR is presumed to be nick-directed in vivo, and is thought to discriminate daughter and template strands using a strand-specific nick.

Genes
  mutS1b (Hhub_1344): DNA mismatch repair protein MutS [K03555]
  mutS1a (Hhub_1352): DNA mismatch repair protein MutS [K03555]
  mutS5b (Hhub_1355): DNA mismatch repair protein MutS [K07456]
  mutS5a (Hhub_3673): DNA mismatch repair protein MutS [K07456]
  mutL (Hhub_1343): DNA mismatch repair protein MutL [K03572]
  uvrD (Hhub_1139): repair helicase UvrD [K03657; EC 5.6.2.4]
  xseA1 (Hhub_5021): exodeoxyribonuclease VII large subunit [K03601; EC 3.1.11.6]
  recJ1 (Hhub_3553): single-stranded-DNA-specific exonuclease RecJ1 [K07462; EC 3.1.-.-]
  ligA (Hhub_3665): DNA ligase (NAD) [K01972; EC 6.5.1.2]
  pcn (Hhub_3666): DNA polymerase sliding clamp [K04802]
  rpa2 (Hhub_1322): replication protein A [K07466]
  ligB (Hhub_2028): DNA ligase (ATP) [K10747; EC 6.5.1.1, 6.5.1.6, 6.5.1.7]
